MapMan bin: RNA biosynthesis > transcriptional regulation > bZIP  transcription factor superfamily > TGA transcription factor activity
Species: Carpinus fangiana
Database: MapMan bin assignment (PLAZA 5.0)
Identifier: 15.5.4.4
Parent bin: RNA biosynthesis > transcriptional regulation > bZIP  transcription factor superfamily
Child terms with annotated genes: RNA biosynthesis > transcriptional regulation > bZIP  transcription factor superfamily > TGA transcription factor activity > transcription factor (TGA) (7)

RNA biosynthesis > transcriptional regulation > bZIP  transcription factor superfamily > TGA transcription factor activity > transcription factor (TGA) (7):
Cfa002728, Cfa002729, Cfa010018, Cfa010942, Cfa015945, Cfa016892, Cfa020003
